L-valine biosynthesis in Alicyclobacillus tolerans

Class: Amino-acid biosynthesis. Proteins placed by automatic annotation (unreviewed entries).

Sub-pathway: L-valine from pyruvate
Step 1 of 4: acetolactate synthase (EC 2.2.1.6). Genes: SAMN05443507_1359 (A0A1M6XLV6), SAMN05443507_1358 (A0A1M6XLX6)
  2 pyruvate + H(+) = (2S)-2-acetolactate + CO2 [RHEA:25249]
Step 2 of 4: ketol-acid reductoisomerase (NADP(+)) (EC 1.1.1.86); ketol-acid reductoisomerase [NAD(P)(+)] (EC 1.1.1.383). Genes: ilvC (SAMN05443507_1357, A0A1M6XLH8)
  (2R)-2,3-dihydroxy-3-methylbutanoate + NADP(+) = (2S)-2-acetolactate + NADPH + H(+) [RHEA:22068]
  (2R,3R)-2,3-dihydroxy-3-methylpentanoate + NADP(+) = (S)-2-ethyl-2-hydroxy-3-oxobutanoate + NADPH + H(+) [RHEA:13493]
Step 3 of 4: dihydroxy-acid dehydratase (EC 4.2.1.9). Genes: ilvD (SAMN05443507_13510, A0A1M6XM73)
  (2R)-2,3-dihydroxy-3-methylbutanoate = 3-methyl-2-oxobutanoate + H2O [RHEA:24809]
  (2R,3R)-2,3-dihydroxy-3-methylpentanoate = (S)-3-methyl-2-oxopentanoate + H2O [RHEA:27694]
Step 4 of 4: branched-chain-amino-acid transaminase (EC 2.6.1.42). Genes: ilvE (SAMN05443507_13511, A0A1M6XMA8)
  L-leucine + 2-oxoglutarate = 4-methyl-2-oxopentanoate + L-glutamate [RHEA:18321]
  L-valine + 2-oxoglutarate = 3-methyl-2-oxobutanoate + L-glutamate [RHEA:24813]
  L-isoleucine + 2-oxoglutarate = (S)-3-methyl-2-oxopentanoate + L-glutamate [RHEA:24801]
